Path2Models BMID000000141976: Nitrotoluene degradation
Organism: Streptomyces flavogriseus (strain ATCC 33331 / DSM 40990 / IAF-45CD)
4 reactions and 3 genes.
The model assigns no subsystems; reactions are grouped by the KEGG pathway of their KEGG reaction, so a group may be only a fragment of its pathway. Arrows are two-way because the pipeline did not curate directions.

1. R08034 (MNXR17778_i), EC 1.12.7.2, 1.12.99.6, 1.2.7.1, 1.2.7.4, 1.2.99.2, 2.1.1.245
   2,4-Diamino-6-nitrotoluene <=> 2,4-Diamino-6-hydroxylaminotoluene  (intracellular)
   Genes: Sfla_1090

2. R08042 (MNXR17785_i), EC 1.-.-.-
   H2O + 2-hydroxylamino-4,6-dinitrotoluene + 2 NAD(+) <=> 2 H(+) + 2 NADH(2-) + 2,4,6-trinitrotoluene  (intracellular)
   Genes: Sfla_3635 or Sfla_4946

3. R08017 (MNXR17762_i), EC 1.-.-.-
   2 H(+) + 2 NADH(2-) + 2,4,6-trinitrotoluene <=> 4-hydroxylamino-2,6-dinitrotoluene + H2O + 2 NAD(+)  (intracellular)
   Genes: Sfla_3635 or Sfla_4946

4. R08014 (MNXR8970_i), EC 1.-.-.-, 1.7.1.-
   2 H(+) + 2,4,6-trinitrotoluene + 2 NADPH <=> 4-hydroxylamino-2,6-dinitrotoluene + H2O + 2 NADP(+)  (intracellular)
   Genes: Sfla_3635 or Sfla_4946